Nitrogen metabolism - Superficieibacter sp. HKU1
KEGG pathway supe00910
Organism: Superficieibacter sp. HKU1 (Prokaryotes > Bacteria > Enterobacteria > Superficieibacter)
Derived from the reference map by orthology, which does not show that the pathway is active here.
Class: Metabolism > Energy metabolism

[Dissimilatory nitrate reduction, nitrate => ammonia (module M00530, partly present)]
1) Nitrate => Nitrite. Nitrite + Acceptor + H2O <=> Nitrate + Reduced acceptor (R00798, EC 1.7.99.-). Catalysed by nitrate reductase / nitrite oxidoreductase, beta subunit: narH (P0H77_12210); nitrate reductase gamma subunit: narI (P0H77_12200). Alternatively: Nitrate + Hydroquinone <=> Nitrite + Quinone + H2O (R09497, EC 1.7.5.1). Catalysed by nitrate reductase / nitrite oxidoreductase, beta subunit: narH; nitrate reductase gamma subunit: narI.
2) Nitrite => Ammonia. Ammonia + 3 NAD+ + 2 H2O <=> Nitrite + 3 NADH + 3 H+ (R00787, EC 1.7.1.15). Catalysed by nitrite reductase (NADH) large subunit: nirB (P0H77_02180); nitrite reductase (NADH) small subunit: nirD (P0H77_02175).

[Further reactions]
- Carbamoyl phosphate => Carbamate. ATP + Carbamate <=> ADP + Carbamoyl phosphate (R01395, EC 2.7.2.2). Catalysed by carbamate kinase: arcC (P0H77_03150).
- Ammonia => L-Glutamine. ATP + L-Glutamate + Ammonia <=> ADP + Orthophosphate + L-Glutamine (R00253, EC 6.3.1.2). Catalysed by glutamine synthetase: glnA (P0H77_22820).
- L-Glutamate <=> Ammonia. L-Glutamate + NADP+ + H2O <=> 2-Oxoglutarate + Ammonia + NADPH + H+ (R00248, EC 1.4.1.13, 1.4.1.4). Catalysed by glutamate dehydrogenase (NADP+): gdhA (P0H77_09825); glutamate synthase (NADPH) large chain: gltB (P0H77_02910); glutamate synthase (NADPH) small chain: gltD (P0H77_02905).
- L-Glutamine => L-Glutamate. 2 L-Glutamate + NADP+ <=> L-Glutamine + 2-Oxoglutarate + NADPH + H+ (R00114, EC 1.4.1.13). Catalysed by glutamate synthase (NADPH) large chain: gltB; glutamate synthase (NADPH) small chain: gltD.
- CO2 => HCO3-. HCO3- + H+ <=> CO2 + H2O (R10092, EC 4.2.1.1). Catalysed by carbonic anhydrase: can (P0H77_04870); carbonic anhydrase: P0H77_02705.
- Hydroxylamine => Ammonia. Ammonia + NAD+ + H2O <=> Hydroxylamine + NADH + H+ (R00143, EC 1.7.99.1). Catalysed by hydroxylamine reductase: hcp (P0H77_08480).
